A KEGG organism pathway
Organism: Acinonyx jubatus (cheetah) (Eukaryotes > Animals > Mammals > Carnivora)
Derived from the reference map by orthology, which does not show that the pathway is active here.

Reactions:
  L-Tyrosine => L-Tyrosyl-tRNA(Tyr). ATP + L-Tyrosine + tRNA(Tyr) <=> AMP + Diphosphate + L-Tyrosyl-tRNA(Tyr) (R02918, EC 6.1.1.1). Catalysed by tyrosyl-tRNA synthetase: YARS1 (106973213), YARS2 (106977426).
  L-Alanine => L-Alanyl-tRNA. ATP + L-Alanine + tRNA(Ala) <=> AMP + Diphosphate + L-Alanyl-tRNA (R03038, EC 6.1.1.7). Catalysed by alanyl-tRNA synthetase: AARS2 (106973953), AARS1 (106986779).
  L-Arginine => L-Arginyl-tRNA(Arg). ATP + L-Arginine + tRNA(Arg) <=> AMP + Diphosphate + L-Arginyl-tRNA(Arg) (R03646, EC 6.1.1.19). Catalysed by arginyl-tRNA synthetase: RARS1 (106969258), RARS2 (106972523).
  L-Asparagine => L-Asparaginyl-tRNA(Asn). ATP + L-Asparagine + tRNA(Asn) <=> AMP + Diphosphate + L-Asparaginyl-tRNA(Asn) (R03648, EC 6.1.1.22). Catalysed by asparaginyl-tRNA synthetase: NARS2 (106980806), NARS1 (106981104).
  L-Asparaginyl-tRNA(Asn) => L-Aspartyl-tRNA(Asn). L-Asparaginyl-tRNA(Asn) + L-Glutamate + Orthophosphate + ADP <=> L-Aspartyl-tRNA(Asn) + L-Glutamine + ATP + H2O (R04212, EC 6.3.5.6). Catalysed by aspartyl-tRNA(Asn)/glutamyl-tRNA(Gln) amidotransferase subunit A: QRSL1 (106978883); aspartyl-tRNA(Asn)/glutamyl-tRNA(Gln) amidotransferase subunit B: GATB (106983212); aspartyl-tRNA(Asn)/glutamyl-tRNA(Gln) amidotransferase subunit C: GATC (106971689).
  L-Cysteine => L-Cysteinyl-tRNA(Cys). ATP + L-Cysteine + tRNA(Cys) <=> AMP + Diphosphate + L-Cysteinyl-tRNA(Cys) (R03650, EC 6.1.1.16). Catalysed by cysteinyl-tRNA synthetase: CARS1 (106982853), CARS2 (106986353).
  L-Glutamine => Glutaminyl-tRNA. ATP + L-Glutamine + tRNA(Gln) <=> AMP + Diphosphate + Glutaminyl-tRNA (R03652, EC 6.1.1.18). Catalysed by glutaminyl-tRNA synthetase: QARS1 (106979234).
  Glutaminyl-tRNA => L-Glutamyl-tRNA(Gln). Glutaminyl-tRNA + L-Glutamate + Orthophosphate + ADP <=> L-Glutamyl-tRNA(Gln) + L-Glutamine + ATP + H2O (R03905, EC 6.3.5.7). Catalysed by aspartyl-tRNA(Asn)/glutamyl-tRNA(Gln) amidotransferase subunit A: QRSL1; aspartyl-tRNA(Asn)/glutamyl-tRNA(Gln) amidotransferase subunit B: GATB; aspartyl-tRNA(Asn)/glutamyl-tRNA(Gln) amidotransferase subunit C: GATC.
  Glycine => Glycyl-tRNA(Gly). ATP + Glycine + tRNA(Gly) <=> AMP + Diphosphate + Glycyl-tRNA(Gly) (R03654, EC 6.1.1.14). Catalysed by glycyl-tRNA synthetase: GARS1 (106968670).
  L-Histidine => L-Histidyl-tRNA(His). ATP + L-Histidine + tRNA(His) <=> AMP + Diphosphate + L-Histidyl-tRNA(His) (R03655, EC 6.1.1.21). Catalysed by histidyl-tRNA synthetase: HARS1 (106967513), 106967531.
  L-Isoleucine => L-Isoleucyl-tRNA(Ile). ATP + L-Isoleucine + tRNA(Ile) <=> AMP + Diphosphate + L-Isoleucyl-tRNA(Ile) (R03656, EC 6.1.1.5). Catalysed by isoleucyl-tRNA synthetase: IARS2 (106979503), IARS1 (113594314).
  L-Leucine => L-Leucyl-tRNA. ATP + L-Leucine + tRNA(Leu) <=> AMP + Diphosphate + L-Leucyl-tRNA (R03657, EC 6.1.1.4). Catalysed by leucyl-tRNA synthetase: LARS2 (106969052), LARS1 (106984938).
  L-Lysine => L-Lysyl-tRNA. ATP + L-Lysine + tRNA(Lys) <=> AMP + Diphosphate + L-Lysyl-tRNA (R03658, EC 6.1.1.6). Catalysed by lysyl-tRNA synthetase, class II: KARS1 (106983431).
  L-Methionine => L-Methionyl-tRNA. ATP + L-Methionine + tRNA(Met) <=> AMP + Diphosphate + L-Methionyl-tRNA (R03659, EC 6.1.1.10). Catalysed by methionyl-tRNA synthetase: MARS1 (106975859), MARS2 (106979973).
  L-Methionyl-tRNA + 10-Formyltetrahydrofolate <=> Tetrahydrofolate + N-Formylmethionyl-tRNA (R03940, EC 2.1.2.9). Catalysed by methionyl-tRNA formyltransferase: MTFMT (106989654).
  L-Phenylalanine => L-Phenylalanyl-tRNA(Phe). ATP + L-Phenylalanine + tRNA(Phe) <=> AMP + Diphosphate + L-Phenylalanyl-tRNA(Phe) (R03660, EC 6.1.1.20). Catalysed by phenylalanyl-tRNA synthetase alpha chain: FARS2 (106984883), FARSA (106986040); phenylalanyl-tRNA synthetase beta chain: FARSB (106975906).
  L-Proline => L-Prolyl-tRNA(Pro). ATP + L-Proline + tRNA(Pro) <=> AMP + Diphosphate + L-Prolyl-tRNA(Pro) (R03661, EC 6.1.1.15). Catalysed by prolyl-tRNA synthetase: PARS2 (106975068); bifunctional glutamyl/prolyl-tRNA synthetase: EPRS1 (106979492).
  L-Serine => L-Seryl-tRNA(Ser). ATP + L-Serine + tRNA(Ser) <=> AMP + Diphosphate + L-Seryl-tRNA(Ser) (R03662, EC 6.1.1.11). Catalysed by seryl-tRNA synthetase: SARS1 (106978045), SARS2 (106988311).
  L-Threonine => L-Threonyl-tRNA(Thr). ATP + L-Threonine + tRNA(Thr) <=> AMP + Diphosphate + L-Threonyl-tRNA(Thr) (R03663, EC 6.1.1.3). Catalysed by threonyl-tRNA synthetase: TARS3 (106972089), TARS2 (106986670), TARS1 (106988513).
  L-Tryptophan => L-Tryptophanyl-tRNA(Trp). ATP + L-Tryptophan + tRNA(Trp) <=> AMP + Diphosphate + L-Tryptophanyl-tRNA(Trp) (R03664, EC 6.1.1.2). Catalysed by tryptophanyl-tRNA synthetase: WARS2 (106978494), WARS1 (106989442).
  L-Valine => L-Valyl-tRNA(Val). ATP + L-Valine + tRNA(Val) <=> AMP + Diphosphate + L-Valyl-tRNA(Val) (R03665, EC 6.1.1.9). Catalysed by valyl-tRNA synthetase: VARS2 (106966620), VARS1 (106983951).
  L-Aspartate => L-Aspartyl-tRNA(Asp). tRNA(Asp) + L-Aspartate + ATP <=> L-Aspartyl-tRNA(Asp) + Diphosphate + AMP (R05577, EC 6.1.1.12). Catalysed by aspartyl-tRNA synthetase: DARS2 (106968301); aspartyl-tRNA synthetase: DARS1 (106969443).
  L-Glutamate => L-Glutamyl-tRNA(Glu). tRNA(Glu) + L-Glutamate + ATP <=> L-Glutamyl-tRNA(Glu) + Diphosphate + AMP (R05578, EC 6.1.1.17). Catalysed by glutamyl-tRNA synthetase: EARS2 (106970454); bifunctional glutamyl/prolyl-tRNA synthetase: EPRS1.
  L-Serine => L-Seryl-tRNA(Sec). ATP + L-Serine + tRNA(Sec) <=> AMP + Diphosphate + L-Seryl-tRNA(Sec) (R08218, EC 6.1.1.11). Catalysed by seryl-tRNA synthetase: SARS1, SARS2.
  L-Seryl-tRNA(Sec) => O-Phosphoseryl-tRNA(Sec). L-Seryl-tRNA(Sec) + ATP <=> O-Phosphoseryl-tRNA(Sec) + ADP (R08223, EC 2.7.1.164). Catalysed by O-phosphoseryl-tRNA(Sec) kinase: PSTK (106969408).
  O-Phosphoseryl-tRNA(Sec) => L-Selenocysteinyl-tRNA(Sec). O-Phosphoseryl-tRNA(Sec) + Selenophosphoric acid + H2O <=> L-Selenocysteinyl-tRNA(Sec) + 2 Orthophosphate (R08224, EC 2.9.1.2). Catalysed by O-phospho-L-seryl-tRNASec:L-selenocysteinyl-tRNA synthase: SEPSECS (106975108).

Other genes on the map:
  KEF97_t08 (64986341): tRNA-Ala [K14218]
  KEF97_t16 (64986331): tRNA-Arg [K14219]
  KEF97_t09 (64986342): tRNA-Asn [K14220]
  KEF97_t13 (64986345): tRNA-Asp [K14221]
  KEF97_t10 (64986343): tRNA-Cys [K14222]
  KEF97_t05 (64986339): tRNA-Gln [K14223]
  KEF97_t20 (64986333): tRNA-Glu [K14224]
  KEF97_t15 (64986330): tRNA-Gly [K14225]
  KEF97_t17 (64986332): tRNA-His [K14226]
  KEF97_t04 (64986326): tRNA-Ile [K14227]
  KEF97_t03 (64986338): tRNA-Leu [K14228]
  KEF97_t19 (64986347): tRNA-Leu [K14228]
  KEF97_t14 (64986329): tRNA-Lys [K14229]
  KEF97_t06 (64986340): tRNA-Met [K14230]
  KEF97_t01 (64986349): tRNA-Phe [K14231]
  KEF97_t22 (64986348): tRNA-Pro [K14232]
  KEF97_t12 (64986328): tRNA-Ser [K14233]
  KEF97_t18 (64986346): tRNA-Ser [K14233]
  KEF97_t21 (64986334): tRNA-Thr [K14234]
  KEF97_t07 (64986327): tRNA-Trp [K14235]
  KEF97_t11 (64986344): tRNA-Tyr [K14236]
  KEF97_t02 (64986336): tRNA-Val [K14237]

This pathway is Aminoacyl-tRNA biosynthesis - Acinonyx jubatus (cheetah).
KEGG pathway aju00970
Class: Genetic Information Processing > Translation
